assimilatory sulfate reduction III in Aureococcus anophagefferens
Subsystem of phaeogem Aureococcus anophagefferens, a genome-scale metabolic model of Aureococcus anophagefferens. It holds 3 reactions and 14 genes.

1. ATP:sulfate adenylyltransferase
   ATP + H+ + sulfate ⇌ adenosine 5'-phosphosulfate + diphosphate  (cytosol)
   Genes: (EGB06400) or (EGB05198) or (EGB10351) or (EGB12470) or (EGB13109 and EGB10883) or (EGB04717 and EGB03168) or (EGB08878) or (EGB05728) or (EGB01819)

2. AMP,sulfite:thioredoxin-disulfide oxidoreductase (adenosine-5'-phosphosulfate-forming)
   adenosine 5'-phosphosulfate + a reduced thioredoxin → sulfite + AMP + an oxidized thioredoxin + 2 H+  (cytosol)
   Genes: EGB09133 and EGB09132

3. hydrogen-sulfide:NADP+ oxidoreductase
   sulfite + 3 NADPH + 5 H+ → hydrogen sulfide + 3 NADP+ + 3 H2O  (cytosol)
   Genes: EGB10264